Pentose and glucuronate interconversions in Nesiotobacter exalbescens DSM 16456
Subsystem of EMBL GEMs Nesiotobacter exalbescens DSM 16456, a genome-scale metabolic model of Nesiotobacter exalbescens DSM 16456. It holds 3 reactions and 3 genes.
The model file names no subsystems; reactions are grouped by the subsystem or pathway that their identifiers have in BiGG, VMH, KEGG or MetaCyc, so a group may be only a fragment of its pathway.

1. Ribitol transport in via proton symporter
   H+ [extracellular space] + Ribitol [extracellular space] => H+ [cytosol] + Ribitol [cytosol]

2. Ribitol dehydrogenase, EC 1.1.1.56
   Nicotinamide adenine dinucleotide + Ribitol <=> H+ + Nicotinamide adenine dinucleotide - reduced + D-Ribulose  (cytosol)
   Genes: WP_028482797.1

3. RBK Dr, EC 2.7.1.16, 2.7.1.47
   ATP + D-Ribulose => ADP + H+ + D-Ribulose 5-phosphate  (cytosol)
   Genes: WP_028480477.1 or WP_028481505.1